Vancomycin resistance - Rhodoferax saidenbachensis
KEGG pathway rsb01502
Organism: Rhodoferax saidenbachensis (Prokaryotes > Bacteria > Betaproteobacteria > Rhodoferax)
Derived from the reference map by orthology, which does not show that the pathway is active here.
Only part of this genome's gene assignments is listed here.
Class: Human Diseases > Drug resistance: antimicrobial

Vancomycin (VCM) is a glycopeptide antibiotic agent that inhibits the synthesis of peptidolgycan in the production of bacterial cell walls. It is active in most Gram-positive bacteria and acts by binding to the D-Ala-D-Ala C-terminus of pentapeptide, thus blocking the addition of subunits to the peptidoglycan backbone. The resistance to VCM was first described among enterococci in the late 1980s in Europe. Subsequently, vancomycin-resistant enteococci (VRE) have been observed in many countries. The genes encoding resistance are carried on plasmids that can tranfer themselves from cell to cell and on tranponsons that can jump from plamids to the chromosome. Up to now, at least six resistance operon types are characterized, namely VanA, VanB, VanC, VanD, VanE and VanG. The VanA and VanB operons are detected on plasmids or in the chromosome, whereas the rest are found in the chromosome. In addition, Streptomyces, which is non-pathogenic, non-glycopeptide-producing actinomycete, also shows high-level resistance to VCM. In Streptomyces, novel genes (vanK and vanJ) are characterized with no counterparts found in the resistance clusters of pathogenic bacteria. The expression of vancomycin resistance pathway is induced by the VanS-VanR two component system, and D-Ala-D-Lac or D-Ala-D-Ser dipsipeptides are formed in place of D-Ala-D-Ala dipeptide. Thus, VCM cannot bind to pentadepsipeptide[D-Lac] or pentadepsipeptide[D-Ser]. The D-Ala-D-Lac variation shows high levels of resistance to VCM, especially in VanA type, wheras the D-Ala-D-Ser variation shows low levels of resistance. The modified pepidoglycan can interact with cross-linking enzymes (PBPs), thus cell wall is successfully formed.

Genes
  RS694_17195: D-alanine--D-alanine ligase [K01921; EC 6.3.2.4]
